Organism: Fusarium euwallaceae. Proteins placed by automatic annotation (unreviewed entries).

Sub-pathway: L-arginine from L-ornithine and carbamoyl phosphate
Step 3 of 3: argininosuccinate lyase (EC 4.3.2.1). Genes: BHE90_004292 (A0A430LZN0)
  2-(N(omega)-L-arginino)succinate = fumarate + L-arginine [RHEA:24020]

Sub-pathway: N(2)-acetyl-L-ornithine from L-glutamate
Step 1 of 4: amino-acid N-acetyltransferase (EC 2.3.1.1). Genes: BHE90_007530 (A0A430LQK7)
  L-glutamate + acetyl-CoA = N-acetyl-L-glutamate + CoA + H(+) [RHEA:24292]
Step 1 of 4: amino-acid N-acetyltransferase (EC 2.3.1.1); glutamate N-acetyltransferase (EC 2.3.1.35). Genes: BHE90_005530 (A0A430LW80)
  L-glutamate + acetyl-CoA = N-acetyl-L-glutamate + CoA + H(+) [RHEA:24292]
  N(2)-acetyl-L-ornithine + L-glutamate = N-acetyl-L-glutamate + L-ornithine [RHEA:15349]
Step 2 of 4: acetylglutamate kinase (EC 2.7.2.8). Genes: BHE90_016829 (A0A430KZA5), BHE90_002709 (A0A430M4F8)
  N-acetyl-L-glutamate + ATP = N-acetyl-L-glutamyl 5-phosphate + ADP [RHEA:14629]

Not placed at a step:
Other members. Genes: BHE90_014065 (A0A430L7A1), BHE90_012010 (A0A430LCX1), BHE90_011719 (A0A430LDS3), BHE90_011680 (A0A430LDT2), BHE90_011328 (A0A430LEV7), BHE90_007393 (A0A430LQT3), BHE90_006155 (A0A430LUF0), BHE90_003349 (A0A430M2B4)

Pathway: L-arginine biosynthesis (amino-acid biosynthesis) in Fusarium euwallaceae.
